One subsystem of EMBL GEMs bacterium 336 3, a genome-scale metabolic model of bacterium 336 3: 19 reactions and 18 genes.
The model file names no subsystems; reactions are grouped by the subsystem or pathway that their identifiers have in BiGG, VMH, KEGG or MetaCyc, so a group may be only a fragment of its pathway.

- D-Erythrose 4-phosphate + H2O + Phosphoenolpyruvate → 2-Dehydro-3-deoxy-D-arabino-heptonate 7-phosphate + Phosphate in the cytosol. 3-deoxy-D-arabino-heptulosonate 7-phosphate synthetase (EC 2.5.1.54), encoded by WP_054038613.1.
- 2-Dehydro-3-deoxy-D-arabino-heptonate 7-phosphate → 3-Dehydroquinate + Phosphate in the cytosol. 3-dehydroquinate synthase (EC 4.2.3.4), encoded by WP_054036594.1 or WP_054037195.1.
- 3-Dehydroquinate → 3-Dehydroshikimate + H2O in the cytosol. 3-dehydroquinate dehydratase, irreversible (EC 4.2.1.10), encoded by WP_054041255.1.
- 3-Dehydroshikimate + H+ + NADPH ⇌ NADP+ + Shikimate in the cytosol. Shikimate dehydrogenase (EC 1.1.1.282), encoded by WP_054042653.1.
- ATP + Shikimate → ADP + H+ + Shikimate 5-phosphate in the cytosol. Shikimate kinase (EC 2.7.1.71), encoded by WP_054036594.1.
- Phosphoenolpyruvate + Shikimate 5-phosphate ⇌ 5-O-(1-Carboxyvinyl)-3-phosphoshikimate + Phosphate in the cytosol. 3-phosphoshikimate 1-carboxyvinyltransferase (EC 2.5.1.19), encoded by WP_054040342.1.
- 5-O-(1-Carboxyvinyl)-3-phosphoshikimate → Chorismate + Phosphate in the cytosol. Chorismate synthase (EC 4.2.3.5), encoded by WP_054041546.1.
- Chorismate + L-Glutamine → Anthranilate + L-Glutamate + H+ + Pyruvate in the cytosol. Anthranilate synthase (EC 4.1.3.27), encoded by WP_054038611.1 or WP_054042110.1 or (WP_054039758.1 and WP_054042110.1).
- Anthranilate + 5-Phospho-alpha-D-ribose 1-diphosphate → Diphosphate + N-(5-Phospho-D-ribosyl)anthranilate in the cytosol. Anthranilate phosphoribosyltransferase (EC 2.4.2.18), encoded by WP_054038611.1 or WP_054042110.1.
- N-(5-Phospho-D-ribosyl)anthranilate → 1-(2-Carboxyphenylamino)-1-deoxy-D-ribulose 5-phosphate in the cytosol. Phosphoribosylanthranilate isomerase (irreversible) (EC 5.3.1.24), encoded by WP_054042532.1.
- 1-(2-Carboxyphenylamino)-1-deoxy-D-ribulose 5-phosphate + H+ → C'-(3-Indolyl)-glycerol 3-phosphate + CO2 + H2O in the cytosol. Indole-3-glycerol-phosphate synthase (EC 4.1.1.48), encoded by WP_054042946.1.
- C'-(3-Indolyl)-glycerol 3-phosphate + L-Serine → Glyceraldehyde 3-phosphate + H2O + L-Tryptophan in the cytosol. Tryptophan synthase (indoleglycerol phosphate) (EC 4.2.1.20), encoded by WP_082353810.1 or (WP_054035823.1 and WP_082353810.1).
- C'-(3-Indolyl)-glycerol 3-phosphate → Glyceraldehyde 3-phosphate + Indole in the cytosol. Tryptophan synthase (indoleglycerol phosphate) (EC 4.2.1.20), encoded by WP_082353810.1.
- Indole + L-Serine → H2O + L-Tryptophan in the cytosol. Tryptophan synthase (indole) (EC 4.2.1.20), encoded by WP_054035823.1.
- 2-Oxoglutarate + L-Phenylalanine ⇌ L-Glutamate + Phenylpyruvate in the cytosol. Phenylalanine transaminase (EC 2.6.1.9), encoded by WP_054041771.1 or WP_054042194.1 or WP_082353831.1.
- 2-Oxoglutarate + L-Tyrosine ⇌ 3-(4-Hydroxyphenyl)pyruvate + L-Glutamate in the cytosol. Tyrosine transaminase (EC 2.6.1.1, 2.6.1.5, 2.6.1.57), encoded by WP_054041771.1 or WP_054042194.1 or WP_082353831.1.
- Chorismate → Prephenate in the cytosol. Chorismate mutase (EC 5.4.99.5), encoded by WP_054039632.1.
- H+ + Prephenate → CO2 + H2O + Phenylpyruvate in the cytosol. Prephenate dehydratase (EC 4.2.1.91), encoded by WP_054039632.1.
- CoA + Indolepyruvate + Ferredoxin (oxidized form 4:2) ⇌ CO2 + H+ + Ferredoxin (reduced form 4:2) + S-2-(indol-3-yl)acetyl-CoA in the cytosol. Indolepyruvate ferredoxin oxidoreductase, no gene assigned.

Genes: WP_054038611.1, WP_054042110.1, WP_054039758.1, WP_054039632.1, WP_054041546.1, WP_054038613.1, WP_054036594.1, WP_054037195.1, WP_054041255.1, WP_054042946.1, WP_054041771.1, WP_054042194.1, WP_082353831.1, WP_054042532.1, WP_054040342.1, WP_054042653.1, WP_082353810.1, WP_054035823.1

Subsystem: Tyrosine, Tryptophan, and Phenylalanine Metabolism